Aromatic Compound degradation in Pseudophaeobacter arcticus DSM 23566
Subsystem of EMBL GEMs Pseudophaeobacter arcticus DSM 23566, a genome-scale metabolic model of Pseudophaeobacter arcticus DSM 23566. It holds 6 reactions and 3 genes.
The model file names no subsystems; reactions are grouped by the subsystem or pathway that their identifiers have in BiGG, VMH, KEGG or MetaCyc, so a group may be only a fragment of its pathway.

- CoA + 4 H+ + O-Succinylbenzoyl-CoA <-> Succinyl-CoA + Benzoyl-CoA in the cytosol. Benzoylsuccinyl-CoA thiolase, no gene assigned.
- 4-Hydroxybenzoate + Succinyl-CoA <-> Succinate + 4 hydroxybenoyl CoA in the cytosol. Succinyl:4-hydroxybenzoate CoA transferase, no gene assigned.
- H2O + NAD+ + Benzaldehyde -> 2 H+ + NADH + Benzoate in the cytosol. Benzaldehyde dehydrogenase (EC 1.2.1.29), encoded by WP_027241421.1.
- ATP + CoA + 4 H+ + Benzoate -> AMP + Diphosphate + Benzoyl-CoA in the cytosol. Benzoate CoA ligase (EC 6.2.1.25), encoded by WP_027240953.1.
- H2O + NAD+ + 4-Hydroxybenzaldehyde -> 4-Hydroxybenzoate + 2 H+ + NADH in the cytosol. VNDH 2 (EC 1.2.1.64), encoded by WP_027238387.1 or WP_027241421.1.
- 4-Hydroxybenzoate + ATP + CoA -> AMP + Diphosphate + 4 hydroxybenoyl CoA in the cytosol. 4-hydroxybenzoate--coenzyme A ligase (EC 6.2.1.27), encoded by WP_027240953.1.

Genes: WP_027240953.1, WP_027241421.1, WP_027238387.1